L-lysine biosynthesis via DAP pathway in Mucilaginibacter corticis

Class: Amino-acid biosynthesis. Proteins placed by automatic annotation (unreviewed entries).

Sub-pathway: (S)-tetrahydrodipicolinate from L-aspartate
Step 1 of 4: aspartate kinase (EC 2.7.2.4). Genes: FO440_20820 (A0A556MBD1), FO440_20245 (A0A556MFY0)
  L-aspartate + ATP = 4-phospho-L-aspartate + ADP [RHEA:23776]
Step 1 of 4: aspartate kinase (EC 2.7.2.4); homoserine dehydrogenase (EC 1.1.1.3). Genes: thrA (FO440_05035, A0A556MUD3)
  L-aspartate + ATP = 4-phospho-L-aspartate + ADP [RHEA:23776]
  L-homoserine + NADP(+) = L-aspartate 4-semialdehyde + NADPH + H(+) [RHEA:15761]
  L-homoserine + NAD(+) = L-aspartate 4-semialdehyde + NADH + H(+) [RHEA:15757]
Step 2 of 4: aspartate-semialdehyde dehydrogenase (EC 1.2.1.11). Genes: asd (FO440_01780, A0A556MST7)
  L-aspartate 4-semialdehyde + phosphate + NADP(+) = 4-phospho-L-aspartate + NADPH + H(+) [RHEA:24284]
Step 3 of 4: 4-hydroxy-tetrahydrodipicolinate synthase (EC 4.3.3.7). Genes: dapA (FO440_01420, A0A556MSM5)
  L-aspartate 4-semialdehyde + pyruvate = (2S,4S)-4-hydroxy-2,3,4,5-tetrahydrodipicolinate + H2O + H(+) [RHEA:34171]
Step 4 of 4: 4-hydroxy-tetrahydrodipicolinate reductase (EC 1.17.1.8). Genes: dapB (FO440_07690, A0A556MVV8)
  (S)-2,3,4,5-tetrahydrodipicolinate + NAD(+) + H2O = (2S,4S)-4-hydroxy-2,3,4,5-tetrahydrodipicolinate + NADH + H(+) [RHEA:35323]
  (S)-2,3,4,5-tetrahydrodipicolinate + NADP(+) + H2O = (2S,4S)-4-hydroxy-2,3,4,5-tetrahydrodipicolinate + NADPH + H(+) [RHEA:35331]

Sub-pathway: DL-2,6-diaminopimelate from LL-2,6-diaminopimelate
Step 1 of 1: diaminopimelate epimerase (EC 5.1.1.7). Genes: dapF (FO440_10310, A0A556MXJ2)
  (2S,6S)-2,6-diaminopimelate = meso-2,6-diaminopimelate [RHEA:15393]

Sub-pathway: L-lysine from DL-2,6-diaminopimelate
Step 1 of 1: diaminopimelate decarboxylase (EC 4.1.1.20). Genes: lysA (FO440_20240, A0A556MGC6)
  meso-2,6-diaminopimelate + H(+) = L-lysine + CO2 [RHEA:15101]
